Glutathione metabolism in Ewingella americana BRK18a
Subsystem of AGORA2 Ewingella americana BRK18a, a genome-scale metabolic model of Ewingella americana BRK18a, version 2.01. It holds 8 reactions and 15 genes.

1. (5-Glutamyl)-peptide:amino-acid 5-glutamyltransferase, EC 2.3.2.2
   L-3-Cyanoalanine + L-glutamate + H+ <-> gamma-Glutamyl-beta-cyanoalanine + H2O  (cytosol)
   Genes: A8A01_RS14460 or A8A01_RS26575 or A8A01_RS29905

2. (5-Glutamyl)-peptide:amino-acid 5-glutamyltransferase, EC 2.3.2.2
   L-3-Cyanoalanine + L-glutamate + 2 H+ -> gamma-Glutamyl-3-aminopropiononitrile + CO2 + H2O  (cytosol)
   Genes: A8A01_RS14460 or A8A01_RS26575 or A8A01_RS29905

3. Alanyl Aminopeptidase (Cys-Gly), EC 3.4.11.1, 3.4.11.2, 3.4.11.23, 3.4.13.-, 3.4.13.18
   L-cysteinylglycine + H2O -> L-cysteine + Glycine  (cytosol)
   Genes: (A8A01_RS21145 or A8A01_RS07565) or A8A01_RS31950 or A8A01_RS19210 or A8A01_RS29760 or A8A01_RS27710 or A8A01_RS29255 or A8A01_RS27710

4. Gamma-Glutamylcysteine Synthetase, EC 6.3.2.2
   ATP + L-cysteine + L-glutamate -> ADP + gamma-L-Glutamyl-L-cysteine + H+ + phosphate  (cytosol)
   Genes: A8A01_RS30330

5. Glutathione Synthetase, EC 6.3.2.3
   ATP + gamma-L-Glutamyl-L-cysteine + Glycine -> ADP + Reduced glutathione + H+ + phosphate  (cytosol)
   Genes: A8A01_RS07295 or A8A01_RS21945

6. Glutathione Peroxidase, EC 1.11.1.9
   2 Reduced glutathione + Hydrogen peroxide -> Oxidized glutathione + 2 H2O  (cytosol)
   Genes: A8A01_RS24675

7. glutathione disulfide reductase, EC 1.8.1.7
   2 Reduced glutathione + NADP+ <-> Oxidized glutathione + H+ + NADPH  (cytosol)
   Genes: A8A01_RS18210

8. Gamma-glutamyltransferase, EC 2.3.2.2
   L-cysteinylglycine + L-glutamate -> Reduced glutathione + H2O  (cytosol)
   Genes: A8A01_RS14460 or A8A01_RS29905 or A8A01_RS26575

Genes: A8A01_RS14460, A8A01_RS26575, A8A01_RS29905, A8A01_RS21145, A8A01_RS07565, A8A01_RS31950, A8A01_RS19210, A8A01_RS29760, A8A01_RS27710, A8A01_RS29255, A8A01_RS30330, A8A01_RS24675, A8A01_RS18210, A8A01_RS07295, A8A01_RS21945